Organism: Glycine max
Source: MapMan bin assignment (MapMan store resource 533)

Genes assigned to this bin (3):
- LOC100801739 (COP9 signalosome complex subunit 7)
- LOC100816423 (COP9 signalosome complex subunit 7)
- LOC100817593 (COP9 signalosome complex subunit 7)

MapMan bin: Protein homeostasis > ubiquitin-proteasome system > ubiquitin-fold protein deconjugation > RUB deconjugation > COP9 signalosome complex > component CSN7
Identifier: 19.2.3.3.1.7
Parent bin: Protein homeostasis > ubiquitin-proteasome system > ubiquitin-fold protein deconjugation > RUB deconjugation > COP9 signalosome complex
